EMBL GEMs Staphylococcus auricularis DSM 20609, a genome-scale metabolic model of Staphylococcus auricularis DSM 20609: subsystems with one or two reactions
The model file names no subsystems; reactions are grouped by the subsystem or pathway that their identifiers have in BiGG, VMH, KEGG or MetaCyc, so a group may be only a fragment of its pathway.

Aromatic Compounds Degradation, B Ketoadipate pathway
1. 3-oxoadipate CoA-transferase (3OADPCOAT), EC 2.8.3.6
   Succinyl-CoA + 3-Oxoadipate -> 3-Oxoadipyl-CoA + Succinate  (cytosol)

Benzoate degradation
1. 3-oxoadipyl-CoA thiolase (3OXCOAT), EC 2.3.1.174
   Coenzyme A + 3-Oxoadipyl-CoA -> Acetyl-CoA + Succinyl-CoA  (cytosol)
   Genes: I6G39_RS09940

3PG transport
1. 3 Phospho D glycerate transport inout via proton symport (3PGt6)
   H+ [extracellular space] + 3-Phospho-D-glycerate [extracellular space] <-> 3-Phospho-D-glycerate [cytosol] + H+ [cytosol]

Carbohydrate Metabolism
1. Acetolactate decarboxylase (ACLDC), EC 4.1.1.5
   (S)-2-Acetolactate + H+ -> CO2 + R Acetoin  (cytosol)
   Genes: WP_059108130.1

Fatty Acid Degradation
1. Acyl-CoA dehydrogenase (butanoyl-CoA) (ACOAD1), EC 1.3.99.2
   Crotonoyl-CoA + H+ + Nicotinamide adenine dinucleotide - reduced -> Butanoyl-CoA + Nicotinamide adenine dinucleotide  (cytosol)
   Genes: I6G39_RS02725
2. Acyl-CoA dehydrogenase (hexanoyl-CoA) (ACOAD2), EC 1.3.1.44
   H+ + Trans-Hex-2-enoyl-CoA + Nicotinamide adenine dinucleotide - reduced -> Hexanoyl-CoA (n-C6:0CoA) + Nicotinamide adenine dinucleotide  (cytosol)
   Genes: I6G39_RS02725

Pyruvate Met
1. Acylphosphatase (2) (ACYP_2), EC 3.6.1.7
   Acetyl phosphate + H2O -> Acetate + H+ + Phosphate  (cytosol)
   Genes: I6G39_RS06505

Nucleotides and nucleic acids
1. Deoxycytidine kinase (ADADir), EC 2.7.1.145, 2.7.1.213, 2.7.1.74
   ATP + Deoxycytidine -> ADP + DCMP + H+  (cytosol)
   Genes: I6G39_RS01865
2. Deoxyinosine kinase (DINSK)
   ATP + Deoxyinosine -> ADP + DIMP  (cytosol)
   Genes: I6G39_RS01870

Nucleotides
1. Adenylate kinase (d form) (ADKd)
   DAMP + DATP <-> 2 DADP  (cytosol)
   Genes: I6G39_RS02995

Stickland Reaction
1. D-alanine transaminase (ALATA_D), EC 2.6.1.21
   2-Oxoglutarate + D-Alanine <-> D-Glutamate + Pyruvate  (cytosol)
   Genes: dat

Glycerolipid metabolism
1. Alcohol dehydrogenase  glycerol  NADP (ALCD19y), EC 1.1.1.72
   D-Glyceraldehyde + H+ + Nicotinamide adenine dinucleotide phosphate - reduced -> Glycerol + Nicotinamide adenine dinucleotide phosphate  (cytosol)
   Genes: I6G39_RS06035
2. Dihydroxyacetone kinase (DHAK), EC 2.7.1.29
   ATP + Dihydroxyacetone -> ADP + Dihydroxyacetone phosphate + H+  (cytosol)
   Genes: dhaK

Carbohydrates and related molecules
1. Arabinose reductase (ARABRr), EC 1.1.1.2, 1.1.1.21
   L-Arabinose + H+ + Nicotinamide adenine dinucleotide phosphate - reduced <-> Nicotinamide adenine dinucleotide phosphate + L Arabinitol  (cytosol)
   Genes: WP_059108167.1
2. FORAMD, EC 3.5.1.49
   H2O + Formamide -> Formate + Ammonium  (cytosol)

Urea cycle/amino group metabolism
1. Arginase (ARGN), EC 3.5.3.1
   L-Arginine + H2O -> Ornithine + Urea  (cytosol)
   Genes: rocF

ARG transport
1. Arginine/ornithine antiporter (ARGORNt7)
   Ornithine [cytosol] + L-Arginine [extracellular space] <-> L-Arginine [cytosol] + Ornithine [extracellular space]
   Genes: arcD

Glycine, serine and threonine metabolism
1. Betaine-aldehyde dehydrogenase (BETALDHx), EC 1.2.1.8
   Betaine aldehyde + H2O + Nicotinamide adenine dinucleotide -> Glycine betaine + 2 H+ + Nicotinamide adenine dinucleotide - reduced  (cytosol)
   Genes: betB
2. Glycine-cleavage complex (GCCa), EC 1.4.4.2
   Glycine + H+ + Lipoylprotein -> CO2 + S Aminomethyldihydrolipoylprotein  (cytosol)
   Genes: gcvPA and gcvPB

Alternate Carbon and Nitrogen source, Amines and Polyamines Metabolism
1. Betaine-aldehyde dehydrogenase (BETALDHy), EC 1.2.1.8
   Betaine aldehyde + H2O + Nicotinamide adenine dinucleotide phosphate -> Glycine betaine + 2 H+ + Nicotinamide adenine dinucleotide phosphate - reduced  (cytosol)
   Genes: betB

Butanoate metabolism
1. R R  butanediol dehydrogenase (BTDD_RR), EC 1.1.1.4
   Nicotinamide adenine dinucleotide + R R 2 3 Butanediol <-> H+ + Nicotinamide adenine dinucleotide - reduced + R Acetoin  (cytosol)
   Genes: I6G39_RS10400 or I6G39_RS10395
2. HCO3 equilibration reaction (HCO3E), EC 4.2.1.1
   CO2 + H2O <-> H+ + Bicarbonate  (cytosol)
   Genes: sarA or I6G39_RS04100 (can also be spontaneous)

Coenzymes and prosthetic groups
1. Biotin synthase (BTS_1), EC 2.8.1.6
   Dethiobiotin + 2 Sulfur -> Biotin + H+ + Hydrogen sulfide  (cytosol)

Aromatic Compounds Degradation, Toluene Pathway
1. Catechol 2 3 dioxygenase (CAT23DOX), EC 1.13.11.2
   O2 + Catechol -> 2-Hydroxymuconate semialdehyde  (cytosol)
2. 2 hydroxymuconic semi aldehyde (HMSH), EC 3.7.1.9
   H2O + 2-Hydroxymuconate semialdehyde -> Formate + 2 H+ + 2-Oxopent-4-enoate  (cytosol)
   Genes: I6G39_RS10005

Lipid & Cell Wall Metabolism
1. CDP-Diacylglycerol pyrophostatase (Saureus) (CDAPPA_SA)
   H2O + 0.02 CDPdiacylglycerol (Saureus) -> CMP + 2 H+ + 0.02 Phosphatidate (Saureus)  (cytosol)
2. CDP-Diacylglycerol synthetase (Saureus) (DASYN_SA)
   CTP + H+ + 0.02 Phosphatidate (Saureus) <-> Diphosphate + 0.02 CDPdiacylglycerol (Saureus)  (cytosol)
   Genes: I6G39_RS07100

Other Amino Acid Metabolism
1. Choline dehydrogenase (CHOLD), EC 1.1.1.1
   Choline + Nicotinamide adenine dinucleotide -> Betaine aldehyde + H+ + Nicotinamide adenine dinucleotide - reduced  (cytosol)
   Genes: betA
2. D amino acid oxidase (DALAOX), EC 1.4.3.3
   D-Alanine + H2O + O2 -> Hydrogen peroxide + Ammonium + Pyruvate  (cytosol)
   Genes: thiO

Nucleotide Metabolism
1. CTP synthase  NH3 (CTPS1), EC 6.3.4.2
   ATP + Ammonium + UTP -> ADP + CTP + 2 H+ + Phosphate  (cytosol)
   Genes: I6G39_RS03370
2. 5-Methylcytosine aminohydrolase (MCSNAH), EC 3.5.4.1
   H+ + H2O + 5-Methylcytosine <-> Ammonium + Thymine  (cytosol)
   Genes: tadA

Riboflavin metabolism
1. GTP cyclohydrolase II (GTPCII)
   GTP + 3 H2O -> Formate + 2 H+ + Diphosphate + 2 5 Diamino 6 hydroxy 4 5 phosphoribosylamino pyrimidine  (cytosol)
   Genes: I6G39_RS04815
2. Diaminohydroxyphosphoribosylaminopyrimidine deaminase (DHPPDA)
   H+ + H2O + 2 5 Diamino 6 hydroxy 4 5 phosphoribosylamino pyrimidine -> 5-Amino-6-(5'-phosphoribosylamino)uracil + Ammonium  (cytosol)
   Genes: ribD

Polyprenyl Metabolism
1. Decaprenyl synthase (DPPS), EC 2.5.1.91
   Farnesyl diphosphate + 7 Isopentenyl diphosphate -> 7 Diphosphate + All trans Decaprenyl diphosphate  (cytosol)
2. Undecaprenyl-diphosphate synthase (UDPDPS)
   Isopentenyl diphosphate + All trans Decaprenyl diphosphate -> Diphosphate + Undecaprenyl diphosphate  (cytosol)
   Genes: I6G39_RS07105

Fatty acid activation
1. Fatty acid  CoA ligase  hexadecenoate (FACOAL161)
   ATP + Coenzyme A + Hexadecenoate (n-C16:1) -> AMP + Hexadecenoyl-CoA (n-C16:1CoA) + Diphosphate  (cytosol)

Fructose and mannose metabolism
1. D Fructose 1 phosphate D glyceraldehyde 3 phosphate lyase (FBA2), EC 4.1.2.13
   D-Fructose 1-phosphate <-> Dihydroxyacetone phosphate + D-Glyceraldehyde  (cytosol)
   Genes: I6G39_RS10570

Methane metabolism
1. Formate dehydrogenase (FDH), EC 1.2.1.2
   Formate + Nicotinamide adenine dinucleotide -> CO2 + Nicotinamide adenine dinucleotide - reduced  (cytosol)
   Genes: fdhF and I6G39_RS09540

Phosphate and sulfur
1. FMN dependent monooxygenase  isethionate (FDMO6_1)
   O2 + Flavin mononucleotide reduced + Isethionate -> FMN + Glycolaldehyde + H+ + H2O + Sulfite  (cytosol)

Membrane bioenergetics
1. FMN reductase  NADPH dependent (FMNRy)
   FMN + H+ + Nicotinamide adenine dinucleotide phosphate - reduced -> Nicotinamide adenine dinucleotide phosphate + Flavin mononucleotide reduced  (cytosol)
   Genes: I6G39_RS01110

One carbon pool by folate
1. Glycine cleavage complex (GCCb), EC 2.1.2.10
   5,6,7,8-Tetrahydrofolate + S Aminomethyldihydrolipoylprotein -> 5,10-Methylenetetrahydrofolate + Ammonium + Dihydrolipolprotein  (cytosol)
   Genes: gcvH and gcvT

Glutamate metabolism
1. Glutamine synthetase (GLNS), EC 6.3.1.2
   ATP + L-Glutamate + Ammonium -> ADP + L-Glutamine + H+ + Phosphate  (cytosol)
   Genes: glnA
2. Glutamate dehydrogenase  NAD (GLUDxi), EC 1.4.1.4
   L-Glutamate + H2O + Nicotinamide adenine dinucleotide -> 2-Oxoglutarate + H+ + Nicotinamide adenine dinucleotide - reduced + Ammonium  (cytosol)
   Genes: I6G39_RS08435

Putative Transporters
1. 4-aminobutyrate/glutamate antiport (GLUABUTt7)
   4-Aminobutanoate [cytosol] + L-Glutamate [extracellular space] <-> L-Glutamate [cytosol] + 4-Aminobutanoate [extracellular space]

Glyoxylate and dicarboxylate metabolism
1. Glycolate oxidase (GLYCTO1), EC 1.1.3.15
   Glycolate + O2 -> Glyoxylate + Hydrogen peroxide  (cytosol)
2. Glycine oxidase (GLYO1), EC 1.4.3.19, 1.4.3.3
   Glycine + H2O + O2 -> Glyoxylate + Hydrogen peroxide + Ammonium  (cytosol)
   Genes: thiO

Glutathione metabolism
1. Glutathione peridoxase (GTHPi), EC 1.11.1.9
   2 Reduced glutathione + Hydrogen peroxide -> Oxidized glutathione + 2 H2O  (cytosol)
   Genes: I6G39_RS06880

Tyrosine metabolism
1. 2-hydroxyhepta-2,4-diene-1,7-dioate isomerase (HHDDI)
   2-Hydroxyhepta-2-4-dienedioate <-> 2-Oxohept-3-ene-1,7-dioate  (cytosol)
   Genes: I6G39_RS08395

Vitamins and Cofactor Biosynthesis
1. Hydroxymethylpyrimidine kinase (GTP) (HMPK4)
   4-Amino-5-hydroxymethyl-2-methylpyrimidine + GTP -> 4-Amino-2-methyl-5-phosphomethylpyrimidine + GDP + H+  (cytosol)

Central Metabolism
1. Isobutyryl-CoA mutase (IBTMr), EC 5.4.99.13
   Butanoyl-CoA <-> Isobutyryl-CoA  (cytosol)

Lipids
1. B-ketoacyl synthetase (n-C14:0) (KAS2), EC 2.3.1.41
   Acetyl-CoA + 17 H+ + 6 Malonyl-CoA + 12 Nicotinamide adenine dinucleotide phosphate - reduced -> 6 CO2 + 7 Coenzyme A + 5 H2O + 12 Nicotinamide adenine dinucleotide phosphate + Tetradecanoate (n-C14:0)  (cytosol)
   Genes: I6G39_RS08355 and fabF

Fatty acid elongation
1. B-ketoacyl synthetase (palmitate, n-C16:0) (KAS8), EC 2.3.1.85
   Acetyl-CoA + 20 H+ + 7 Malonyl-CoA + 14 Nicotinamide adenine dinucleotide phosphate - reduced -> 7 CO2 + 8 Coenzyme A + 6 H2O + Hexadecanoate (n-C16:0) + 14 Nicotinamide adenine dinucleotide phosphate  (cytosol)
   Genes: I6G39_RS08355 and fabF

ATP-driven transport
1. L-lysine transport via ABC system (LYSabc), EC 3.6.3.21
   ATP [cytosol] + H2O [cytosol] + L-Lysine [extracellular space] -> ADP [cytosol] + H+ [cytosol] + L-Lysine [cytosol] + Phosphate [cytosol]
   Genes: I6G39_RS06800 or I6G39_RS05225

Starch and sucrose metabolism
1. Alpha glucosidase (MALT), EC 3.2.1.20
   H2O + Maltose -> 2 D-Glucose  (cytosol)
   Genes: I6G39_RS06005

Wood Ljungadhl Pathway
1. 5,10-methylenetetrahydrofolate reductase (Ferredoxin) Electron bifurcating (MTHFR5)
   H+ + 5,10-Methylenetetrahydrofolate + 2 Nicotinamide adenine dinucleotide - reduced + Ferredoxin (oxidized form 4:2) <-> 5-Methyltetrahydrofolate + 2 Nicotinamide adenine dinucleotide + Ferredoxin (reduced form 4:2)  (cytosol)

Oxidoreduction of electron transfer metabolites
1. NADH dehydrogenase (ubiquinone-8 & 3.5 protons) (NADH6), EC 1.6.5.3
   4.5 H+ [cytosol] + Nicotinamide adenine dinucleotide - reduced [cytosol] + Ubiquinone-8 [cytosol] -> Nicotinamide adenine dinucleotide [cytosol] + Ubiquinol-8 [cytosol] + 3.5 H+ [extracellular space]
   Genes: I6G39_RS08550 and I6G39_RS08535 and I6G39_RS08475 and I6G39_RS00865 and I6G39_RS09610 and WP_083498141.1

Nicotinate and nicotinamide metabolism
1. NAPRTase (NAPRT), EC 2.4.2.11
   H+ + Nicotinate + 5-Phospho-alpha-D-ribose 1-diphosphate -> Nicotinate D-ribonucleotide + Diphosphate  (cytosol)
   Genes: I6G39_RS03960

NAD Metabolism
1. Nicotinamide ribonucleotide phosphohydrolase (NMNHYD), EC 3.1.3.5
   H2O + NMN -> Phosphate + N Ribosylnicotinamide C11H15N2O5  (cytosol)
   Genes: I6G39_RS08625

Biomass and maintenance functions
1. Nucleoside-triphosphatase (ATP) (NTP1), EC 3.6.4.9
   ATP + H2O -> ADP + H+ + Phosphate  (cytosol)
   Genes: rsgA or dnaK or ftsH
2. ATP maintenance requirement (ATPM), EC 3.6.1.15, 3.6.1.3, 3.6.1.5
   ATP + H2O -> ADP + H+ + Phosphate  (cytosol)
   Genes: none (spontaneous)

Nitrite metabolism
1. NTRARz
   Nitrate + Reduced thioredoxin -> H2O + Nitrite + Oxidized thioredoxin  (cytosol)
   Genes: ahpC

ORN transport
1. Ornithine transport via ABC system (ORNabc), EC 3.6.3.21
   ATP [cytosol] + H2O [cytosol] + Ornithine [extracellular space] -> ADP [cytosol] + H+ [cytosol] + Ornithine [cytosol] + Phosphate [cytosol]
   Genes: I6G39_RS10160 and I6G39_RS10150 and I6G39_RS10155

Respiration
1. Polyphosphate kinase (PPK2r)
   ATP + Diphosphate -> ADP + Inorganic triphosphate  (cytosol)
   Genes: I6G39_RS02140 or I6G39_RS10035
2. Polyphosphate kinase (PPKr)
   ATP + Phosphate -> ADP + Diphosphate  (cytosol)
   Genes: I6G39_RS10035

Raffinose Metabolism
1. Raffinose hydrolyzing enzyme (RAFH), EC 3.2.1.26
   H2O + Raffinose -> D-Fructose + Melibiose  (cytosol)
   Genes: I6G39_RS03780

Alanine, aspartate and glutamate metabolism
1. Serine-pyruvate aminotransferase (SPTc), EC 2.6.1.51
   Pyruvate + L-Serine <-> L-Alanine + Hydroxypyruvate  (cytosol)

FUM transport
1. Succinate:fumarate antiporter (SUCFUMt)
   Succinate [cytosol] + Fumarate [extracellular space] <-> Fumarate [cytosol] + Succinate [extracellular space]
   Genes: I6G39_RS00895

Cofactor and Prosthetic Group Metabolism
1. Hydrogen peroxide reductase (thioredoxin) (THIORDXi), EC 1.11.1.16
   Hydrogen peroxide + Reduced thioredoxin -> 2 H2O + Oxidized thioredoxin  (cytosol)
   Genes: (I6G39_RS08770 and ahpC) or (trxA and bcp)

Thiamine metabolism
1. Thiaminase (TMN), EC 3.5.99.2
   H2O + Thiamin -> 4-Amino-5-hydroxymethyl-2-methylpyrimidine + 4-Methyl-5-(2-hydroxyethyl)-thiazole + H+  (cytosol)
   Genes: tenA

Tryptophan metabolism
1. Tryptophan transaminase (TRPTA), EC 2.6.1.27
   2-Oxoglutarate + L-Tryptophan <-> L-Glutamate + Indolepyruvate  (cytosol)
   Genes: I6G39_RS09485

Aminosugar metabolism
1. UDP-N-acetyl-D-glucosamine 2-epimerase (Hydrolysis) (UAG2EMA), EC 5.1.3.7
   H2O + UDP-N-acetyl-D-glucosamine -> N-Acetyl-D-mannosamine + H+ + UDP  (cytosol)
   Genes: wecB